Organism: Homo sapiens

Components:
1. MAPK11 (Mitogen-activated protein kinase 11, UniProt Q15759)
2. MAPK14 (Mitogen-activated protein kinase 14, UniProt Q16539)
3. MAPKAPK3 (MAP kinase-activated protein kinase 3, UniProt Q16644)
4. MKNK1 (MAP kinase-interacting serine/threonine-protein kinase 1, UniProt Q9BUB5)
5. DUSP16 (Dual specificity protein phosphatase 16, UniProt Q9BY84)
6. MKNK2 (MAP kinase-interacting serine/threonine-protein kinase 2, UniProt Q9HBH9)

hu.MAP: huMAP3_10997.1
Evidence: machine learning method evidence used in automatic assertion (ECO:0008004)

Complex: Predicted complex DUSP16-MAPK11-MAPK14-MAPKAPK3 and others
Complex Portal accession: CPX-15039